Predicted complex CD1A-CHST11-DCBLD1-HLA-DPA1 and others
Organism: Homo sapiens
Complex Portal accession: CPX-18154

Components:
CD1A (T-cell surface glycoprotein CD1a, UniProt P06126)
LAG3 (Lymphocyte activation gene 3 protein, UniProt P18627)
HLA-DPA1 (HLA class II histocompatibility antigen, DP alpha 1 chain, UniProt P20036)
SSTR5 (Somatostatin receptor type 5, UniProt P35346)
DCBLD1 (Discoidin, CUB and LCCL domain-containing protein 1, UniProt Q8N8Z6)
RNF167 (E3 ubiquitin-protein ligase RNF167, UniProt Q9H6Y7)
CHST11 (Carbohydrate sulfotransferase 11, UniProt Q9NPF2)
HS3ST3B1 (Heparan sulfate glucosamine 3-O-sulfotransferase 3B1, UniProt Q9Y662)

hu.MAP: huMAP3_13699.1
Evidence: machine learning method evidence used in automatic assertion (ECO:0008004)